Organism: Zostera marina
Source: MapMan bin assignment (PLAZA 5.0)

Component COG1 (1):
Zosma03g00280

Component COG2 (1):
Zosma01g33960

Component COG3 (1):
Zosma01g19600

Component COG4 (1):
Zosma02g15070

Component COG5 (1):
Zosma03g32080

Component COG6 (1):
Zosma01g05570

Component COG7 (1):
Zosma06g03710

Component COG8 (1):
Zosma01g22590

MapMan bin: Vesicle trafficking > Golgi-ER retrograde trafficking > vesicle tethering > COG tethering complex
Identifier: 22.2.3.1
Parent bin: Vesicle trafficking > Golgi-ER retrograde trafficking > vesicle tethering
Child terms with annotated genes: Vesicle trafficking > Golgi-ER retrograde trafficking > vesicle tethering > COG tethering complex > component COG1 (1); Vesicle trafficking > Golgi-ER retrograde trafficking > vesicle tethering > COG tethering complex > component COG2 (1); Vesicle trafficking > Golgi-ER retrograde trafficking > vesicle tethering > COG tethering complex > component COG3 (1); Vesicle trafficking > Golgi-ER retrograde trafficking > vesicle tethering > COG tethering complex > component COG4 (1); Vesicle trafficking > Golgi-ER retrograde trafficking > vesicle tethering > COG tethering complex > component COG5 (1); Vesicle trafficking > Golgi-ER retrograde trafficking > vesicle tethering > COG tethering complex > component COG6 (1); Vesicle trafficking > Golgi-ER retrograde trafficking > vesicle tethering > COG tethering complex > component COG7 (1); Vesicle trafficking > Golgi-ER retrograde trafficking > vesicle tethering > COG tethering complex > component COG8 (1)
